Two-component system - Exiguobacterium alkaliphilum
KEGG pathway eap02020
Organism: Exiguobacterium alkaliphilum (Prokaryotes > Bacteria > Bacilli > Exiguobacterium)
Projected from a reference pathway through KEGG orthologs, so not all of it need apply to this organism.
Class: Environmental Information Processing > Signal transduction

Two-component signal transduction systems enable bacteria to sense, respond, and adapt to changes in their environment or in their intracellular state. Each two-component system consists of a sensor protein-histidine kinase (HK) and a response regulator (RR). In the prototypical two-component pathway, the sensor HK phosphorylates its own conserved His residue in response to a signal(s) in the environment. Subsequently, the phosphoryl group of HK is transferred onto a specific Asp residue on the RR. The activated RR can then effect changes in cellular physiology, often by regulating gene expression. Two-component pathways thus often enable cells to sense and respond to stimuli by inducing changes in transcription.

Interactions and regulation (reference wiring, genes placed by orthology):
- Orthophosphate is linked to KB235_07120 [phoR] (relation type not given).
- KB235_07120 [phoR] activates KB235_07115 [phoB1] by phosphorylation.
- KB235_12980 [cssS] activates KB235_12985 [cssR] by phosphorylation.
- KB235_12985 [cssR] induces expression of KB235_10025 [degP].
- KB235_05805 [degS] activates KB235_05810 [degU] by phosphorylation.
- Bacitracin/Ramoplanin A2/Vancomycin is linked to KB235_13685 [liaS] (relation type not given).
- KB235_13685 [liaS] activates KB235_13680 [liaR] by phosphorylation.
- KB235_13680 [liaR] induces expression of KB235_13700 [liaI], KB235_13695 [liaH], KB235_13685 [liaS] and KB235_13680 [liaR].
- Oxygen is linked to KB235_08250 [resE] (relation type not given).
- KB235_08250 [resE] activates KB235_08245 [resD] by phosphorylation.
- KB235_08245 [resD] induces expression of KB235_11390 [COX15].
- walK/KB235_04220 [vicK] activates KB235_01580 [vicR] by phosphorylation.
- The complex of KB235_10745 [cheA] + KB235_11970 [mcp] group (KB235_11970 [mcp], KB235_05020 [mcp], KB235_05025 [mcp], KB235_05575 [mcp], KB235_05945 [mcp], KB235_07585 [mcp], KB235_02650 [mcp], KB235_04305 [mcp], KB235_04320 [mcp]) + KB235_10740 [cheW] activates KB235_10790 [cheY] and KB235_08085 [cheV] by phosphorylation.
- KB235_10435 [cheR] activates KB235_11970 [mcp] group by methylation.
- KB235_03915 [arlS] activates KB235_03910 [arlR] by phosphorylation.
- KB235_03790 [spo0F] activates KB235_12050 [spo0B] by phosphorylation.
- KB235_12050 [spo0B] activates spo0A by phosphorylation.
- KB235_13805 [yesM] activates KB235_13800 [yesN] by phosphorylation.
- KB235_05865 [flgM] inhibits KB235_10725 [fliA].

Genes:
- KB235_07120: PAS domain S-box protein [K07636; EC 2.7.13.3]
- KB235_07115: response regulator transcription factor [K07658]
- KB235_07625: PstS family phosphate ABC transporter substrate-binding protein [K02040]
- KB235_12980: HAMP domain-containing histidine kinase [K07650; EC 2.7.13.3]
- KB235_12985: response regulator transcription factor [K07770]
- KB235_10025: trypsin-like peptidase domain-containing protein [K04771; EC 3.4.21.107]
- KB235_00925: response regulator transcription factor [K07665]
- KB235_05950: flagellin [K02406]
- KB235_06015: flagellin [K02406]
- KB235_10725: FliA/WhiG family RNA polymerase sigma factor [K02405]
- motA (KB235_00380): flagellar motor stator protein MotA [K02556]
- KB235_08030: hypothetical protein [K07794]
- KB235_08250: HAMP domain-containing protein [K07651; EC 2.7.13.3]
- KB235_08245: response regulator transcription factor [K07775]
- KB235_11390: heme A synthase [K02259; EC 1.17.99.9]
- walK (KB235_01575): cell wall metabolism sensor histidine kinase WalK [K07652; EC 2.7.13.3]
- KB235_04220: HAMP domain-containing histidine kinase [K07652; EC 2.7.13.3]
- KB235_01580: response regulator transcription factor [K07668]
- dnaA (KB235_01690): chromosomal replication initiator protein DnaA [K02313]
- mprF (KB235_01435): bifunctional lysylphosphatidylglycerol flippase/synthetase MprF [K14205; EC 2.3.2.3]
- KB235_08500: M15 family metallopeptidase [K07260; EC 3.4.17.14]
- KB235_01015: M15 family metallopeptidase [K07260; EC 3.4.17.14]
- KB235_14450: VanW family protein [K18346]
- KB235_03915: HAMP domain-containing histidine kinase [K18940; EC 2.7.13.3]
- KB235_03910: response regulator transcription factor [K18941]
- KB235_03790: response regulator [K02490]
- KB235_12050: Spo0B domain-containing protein [K06375; EC 2.7.-.-]
- spo0A (KB235_07880): sporulation transcription factor Spo0A [K07699]
- KB235_07190: hypothetical protein [K01646]
- KB235_13710: NAD-dependent malic enzyme [K00027; EC 1.1.1.38]
- csrA (KB235_05895): carbon storage regulator CsrA [K03563]
- KB235_05805: sensor histidine kinase [K07777; EC 2.7.13.3]
- KB235_05810: response regulator transcription factor [K07692]
- KB235_13220: fatty acid desaturase [K10255; EC 1.14.19.23, 1.14.19.45]
- KB235_13685: sensor histidine kinase [K11617; EC 2.7.13.3]
- KB235_13680: response regulator transcription factor [K11618]
- KB235_13700: hypothetical protein [K11619]
- KB235_13695: hypothetical protein [K11620]
- KB235_13690: cell wall-active antibiotics response protein [K11622]
- glnA (KB235_08385): type I glutamate--ammonia ligase [K01915; EC 6.3.1.2]
- KB235_08920: glutamine synthetase [K01915; EC 6.3.1.2]
- KB235_06210: Fis family transcriptional regulator [K03092]
- KB235_10435: protein-glutamate O-methyltransferase CheR [K00575; EC 2.1.1.80]
- KB235_11970: methyl-accepting chemotaxis protein [K03406]
- KB235_05020: methyl-accepting chemotaxis protein [K03406]
- KB235_05025: methyl-accepting chemotaxis protein [K03406]
- KB235_05575: methyl-accepting chemotaxis protein [K03406]
- KB235_05945: chemotaxis protein [K03406]
- KB235_07585: methyl-accepting chemotaxis protein [K03406]
- KB235_02650: hypothetical protein [K03406]
- KB235_04305: hypothetical protein [K03406]
- KB235_04320: methyl-accepting chemotaxis protein [K03406]
- KB235_10740: purine-binding chemotaxis protein CheW [K03408]
- KB235_10745: chemotaxis protein CheA [K03407; EC 2.7.13.3]
- KB235_10790: response regulator [K03413]
- KB235_08085: chemotaxis protein CheV [K03415]
- KB235_14690: Crp/Fnr family transcriptional regulator [K10914]
- glsA (KB235_14240): glutaminase A [K01425; EC 3.5.1.2]
- KB235_13805: histidine kinase [K07718; EC 2.7.13.3]
- KB235_13800: response regulator [K07720]
- KB235_11540: cytochrome ubiquinol oxidase subunit I [K00425; EC 7.1.1.7]
- KB235_11535: cytochrome d ubiquinol oxidase subunit II [K00426; EC 7.1.1.7]
- wecB (KB235_05290): UDP-N-acetylglucosamine 2-epimerase (non-hydrolyzing) [K01791; EC 5.1.3.14]
- KB235_05275: nucleotide sugar dehydrogenase [K02472; EC 1.1.1.336]
- KB235_05865: flagellar biosynthesis anti-sigma factor FlgM [K02398]
